One subsystem of Gut microbiome atlas model msp_1873, a genome-scale metabolic model of unclassified Clostridiales 2 (metagenomic species pangenome msp_1873): 139 reactions.
The model file names no subsystems; reactions are grouped by the subsystem or pathway that their identifiers have in BiGG, VMH, KEGG or MetaCyc, so a group may be only a fragment of its pathway.

1. t_Cl
   Cl- [boundary] ⇌ Cl- [cytosol]

2. t_Sulfate
   Sulfate [boundary] ⇌ Sulfate [cytosol]

3. t_Cu2+
   Cu2+ [boundary] ⇌ Cu2+ [cytosol]

4. t_Mg
   Mg [boundary] ⇌ Mg [cytosol]

5. t_Ca2+
   Ca2+ [boundary] ⇌ Ca2+ [cytosol]

6. t_NH3
   NH3 [boundary] ⇌ NH3 [cytosol]

7. t_H2O
   H2O [boundary] ⇌ H2O [cytosol]

8. t_Biomass
   Biomass [boundary] ⇌ Biomass [cytosol]

9. t_D-Lactate
   D-Lactate [boundary] ⇌ D-Lactate [cytosol]

10. t_Ethanol
   Ethanol [boundary] ⇌ Ethanol [cytosol]

11. t_Formate
   Formate [boundary] ⇌ Formate [cytosol]

12. t_L-Lactate
   L-Lactate [boundary] ⇌ L-Lactate [cytosol]

13. t_Nitrite
   Nitrite [boundary] ⇌ Nitrite [cytosol]

14. t_Phosphate
   Phosphate [boundary] ⇌ Phosphate [cytosol]

15. t_Propionate
   Propionate [boundary] ⇌ Propionate [cytosol]

16. t_O2
   O2 [boundary] ⇌ O2 [cytosol]

17. t_D-Glucose
   D-Glucose [boundary] ⇌ D-Glucose [cytosol]

18. t_CO2
   CO2 [boundary] ⇌ CO2 [cytosol]

19. t_Acetate
   Acetate [boundary] ⇌ Acetate [cytosol]

20. t_Succinate
   Succinate [boundary] ⇌ Succinate [cytosol]

21. t_H2S
   H2S [boundary] ⇌ H2S [cytosol]

22. t_Fe2
   Fe2+ [boundary] ⇌ Fe2+ [cytosol]

23. t_fe3
   fe3 [boundary] ⇌ fe3 [cytosol]

24. t_Acetaldehyde
   Acetaldehyde [boundary] ⇌ Acetaldehyde [cytosol]

25. t_Adenosine
   Adenosine [boundary] ⇌ Adenosine [cytosol]

26. t_AMP
   AMP [boundary] ⇌ AMP [cytosol]

27. t_Amylotriose
   Amylotriose [boundary] ⇌ Amylotriose [cytosol]

28. t_Cytidine
   Cytidine [boundary] ⇌ Cytidine [cytosol]

29. t_Cytosine
   Cytosine [boundary] ⇌ Cytosine [cytosol]

30. t_DAlanine
   D-Alanine [boundary] ⇌ D-Alanine [cytosol]

31. t_Deoxyadenosine
   Deoxyadenosine [boundary] ⇌ Deoxyadenosine [cytosol]

32. t_Deoxyguanosine
   Deoxyguanosine [boundary] ⇌ Deoxyguanosine [cytosol]

33. t_Deoxyinosine
   Deoxyinosine [boundary] ⇌ Deoxyinosine [cytosol]

34. t_Deoxyuridine
   Deoxyuridine [boundary] ⇌ Deoxyuridine [cytosol]

35. t_DRibose
   D-Ribose [boundary] ⇌ D-Ribose [cytosol]

36. t_Glycerol
   Glycerol [boundary] ⇌ Glycerol [cytosol]

37. t_GSH
   GSH [boundary] ⇌ GSH [cytosol]

38. t_Guanine
   Guanine [boundary] ⇌ Guanine [cytosol]

39. t_H2S2O3
   H2S2O3 [boundary] ⇌ H2S2O3 [cytosol]

40. t_Heme
   Heme [boundary] ⇌ Heme [cytosol]

41. t_Homocysteine
   Homocysteine [boundary] ⇌ Homocysteine [cytosol]

42. t_HYXN
   HYXN [boundary] ⇌ HYXN [cytosol]

43. t_Inosine
   Inosine [boundary] ⇌ Inosine [cytosol]

44. t_LACT
   LACT [boundary] ⇌ LACT [cytosol]

45. t_LAlanine
   L-Alanine [boundary] ⇌ L-Alanine [cytosol]

46. t_LArabinose
   L-Arabinose [boundary] ⇌ L-Arabinose [cytosol]

47. t_LArginine
   L-Arginine [boundary] ⇌ L-Arginine [cytosol]

48. t_LAsparagine
   L-Asparagine [boundary] ⇌ L-Asparagine [cytosol]

49. t_LAspartate
   L-Aspartate [boundary] ⇌ L-Aspartate [cytosol]

50. t_LCysteine
   L-Cysteine [boundary] ⇌ L-Cysteine [cytosol]

51. t_LGlutamate
   L-Glutamate [boundary] ⇌ L-Glutamate [cytosol]

52. t_LGlutamine
   L-Glutamine [boundary] ⇌ L-Glutamine [cytosol]

53. t_LHistidine
   L-Histidine [boundary] ⇌ L-Histidine [cytosol]

54. t_LInositol
   L-Inositol [boundary] ⇌ L-Inositol [cytosol]

55. t_LIsoleucine
   L-Isoleucine [boundary] ⇌ L-Isoleucine [cytosol]

56. t_LLeucine
   L-Leucine [boundary] ⇌ L-Leucine [cytosol]

57. t_LLysine
   L-Lysine [boundary] ⇌ L-Lysine [cytosol]

58. t_LMethionine
   L-Methionine [boundary] ⇌ L-Methionine [cytosol]

59. t_LPhenylalanine
   L-Phenylalanine [boundary] ⇌ L-Phenylalanine [cytosol]

60. t_LThreonine
   L-Threonine [boundary] ⇌ L-Threonine [cytosol]

61. t_LTryptophan
   L-Tryptophan [boundary] ⇌ L-Tryptophan [cytosol]

62. t_LTyrosine
   L-Tyrosine [boundary] ⇌ L-Tyrosine [cytosol]

63. t_LValine
   L-Valine [boundary] ⇌ L-Valine [cytosol]

64. t_Maltose
   Maltose [boundary] ⇌ Maltose [cytosol]

65. t_Niacin
   Niacin [boundary] ⇌ Niacin [cytosol]

66. t_Ornithine
   Ornithine [boundary] ⇌ Ornithine [cytosol]

67. t_PPi
   PPi [boundary] ⇌ PPi [cytosol]

68. t_XAN
   XAN [boundary] ⇌ XAN [cytosol]

69. t_5Deoxyadenosine
   5'-Deoxyadenosine [boundary] ⇌ 5'-Deoxyadenosine [cytosol]

70. t_Acetoacetate
   Acetoacetate [boundary] ⇌ Acetoacetate [cytosol]

71. t_CysGly
   Cys-Gly [boundary] ⇌ Cys-Gly [cytosol]

72. t_Glycine
   Glycine [boundary] ⇌ Glycine [cytosol]

73. t_Glycolaldehyde
   Glycolaldehyde [boundary] ⇌ Glycolaldehyde [cytosol]

74. t_LProline
   L-Proline [boundary] ⇌ L-Proline [cytosol]

75. t_Maltohexaose
   Maltohexaose [boundary] ⇌ Maltohexaose [cytosol]

76. t_Methanol
   Methanol [boundary] ⇌ Methanol [cytosol]

77. t_NAcetylDglucosamine
   N-Acetyl-D-glucosamine [boundary] ⇌ N-Acetyl-D-glucosamine [cytosol]

78. t_Putrescine
   Putrescine [boundary] ⇌ Putrescine [cytosol]

79. t_Pyridoxal
   Pyridoxal [boundary] ⇌ Pyridoxal [cytosol]

80. t_Riboflavin
   Riboflavin [boundary] ⇌ Riboflavin [cytosol]

81. t_Spermidine
   Spermidine [boundary] ⇌ Spermidine [cytosol]

82. t_Sucrose
   Sucrose [boundary] ⇌ Sucrose [cytosol]

83. t_Thiamin
   Thiamin [boundary] ⇌ Thiamin [cytosol]

84. t_Thymidine
   Thymidine [boundary] ⇌ Thymidine [cytosol]

85. t_Thyminose
   Thyminose [boundary] ⇌ Thyminose [cytosol]

86. t_Uracil
   Uracil [boundary] ⇌ Uracil [cytosol]

87. t_Uridine
   Uridine [boundary] ⇌ Uridine [cytosol]

88. t_Mn2+
   Mn2+ [boundary] ⇌ Mn2+ [cytosol]

89. t_Fumarate
   Fumarate [boundary] ⇌ Fumarate [cytosol]

90. t_Oxidized glutathione
   Oxidized glutathione [boundary] ⇌ Oxidized glutathione [cytosol]

91. t_Adenine
   Adenine [boundary] ⇌ Adenine [cytosol]

92. t_Nicotinamide
   Nicotinamide [boundary] ⇌ Nicotinamide [cytosol]

93. t_4-Hydroxybenzoate
   4-Hydroxybenzoate [boundary] ⇌ 4-Hydroxybenzoate [cytosol]

94. t_Co2+
   Co2+ [boundary] ⇌ Co2+ [cytosol]

95. t_D-Glutamate
   D-Glutamate [boundary] ⇌ D-Glutamate [cytosol]

96. t_Chorismate
   Chorismate [boundary] ⇌ Chorismate [cytosol]

97. t_Folate
   Folate [boundary] ⇌ Folate [cytosol]

98. t_N-Acetyl-D-mannosamine
   N-Acetyl-D-mannosamine [boundary] ⇌ N-Acetyl-D-mannosamine [cytosol]

99. t_Siroheme
   Siroheme [boundary] ⇌ Siroheme [cytosol]

100. t_Menaquinone 7
   Menaquinone 7 [boundary] ⇌ Menaquinone 7 [cytosol]

101. NADH dehydrogenase (menaquinone-7 & 4 protons), EC 1.6.5.3
   NADH [cytosol] + 5 H+ [cytosol] + Menaquinone 7 [cytosol] → NAD [cytosol] + mql7 [cytosol] + 4 H+ [extracellularC]

102. NADH dehydrogenase (Menaquinone 7 & 2 protons)
   NADH [cytosol] + 3 H+ [cytosol] + Menaquinone 7 [cytosol] → NAD [cytosol] + mql7 [cytosol] + 2 H+ [extracellularC]

103. t_2-Demethylmenaquinone 8
   2-Demethylmenaquinone 8 [boundary] ⇌ 2-Demethylmenaquinone 8 [cytosol]

104. NADH dehydrogenase (demethylmenaquinone-8 & 3 protons) (periplasm), EC 1.6.5.3
   NADH [cytosol] + 2-Demethylmenaquinone 8 [cytosol] + H+ [extracellularC] → NAD [cytosol] + 2-Demethylmenaquinol 8 [cytosol]

105. NADH dehydrogenase (demethylmenaquinone-8 & 2.8 protons), EC 1.6.5.3
   NADH [cytosol] + 3.8 H+ [cytosol] + 2-Demethylmenaquinone 8 [cytosol] → NAD [cytosol] + 2-Demethylmenaquinol 8 [cytosol] + 2.8 H+ [extracellularC]

106. t_Menaquinone 8
   Menaquinone 8 [boundary] ⇌ Menaquinone 8 [cytosol]

107. NADH dehydrogenase (menaquinone-8 & 3 protons) (periplasm), EC 1.6.5.3
   NADH [cytosol] + 4 H+ [cytosol] + Menaquinone 8 [cytosol] → NAD [cytosol] + Menaquinol 8 [cytosol] + 3 H+ [extracellularC]

108. NADH dehydrogenase (menaquinone-8 & 2 protons), EC 1.6.5.3
   NADH [cytosol] + 3 H+ [cytosol] + Menaquinone 8 [cytosol] → NAD [cytosol] + Menaquinol 8 [cytosol] + 2 H+ [extracellularC]

109. t_Ubiquinone-8
   Ubiquinone-8 [boundary] ⇌ Ubiquinone-8 [cytosol]

110. t_2-Oxobutyrate
   2-Oxobutyrate [boundary] ⇌ 2-Oxobutyrate [cytosol]

111. t_Neu5Ac
   Neu5Ac [boundary] ⇌ Neu5Ac [cytosol]

112. t_Glycerol-3-phosphate
   Glycerol-3-phosphate [boundary] ⇌ Glycerol-3-phosphate [cytosol]

113. t_H+
   H+ [boundary] ⇌ H+ [cytosol]

114. t_indol
   indol [boundary] ⇌ indol [cytosol]

115. t_Nicotinamide ribonucleotide
   Nicotinamide ribonucleotide [boundary] ⇌ Nicotinamide ribonucleotide [cytosol]

116. t_PAN
   PAN [boundary] ⇌ PAN [cytosol]

117. t_Pyridoxal phosphate
   Pyridoxal phosphate [boundary] ⇌ Pyridoxal phosphate [cytosol]

118. t_Zn2+
   Zn2+ [boundary] ⇌ Zn2+ [cytosol]

119. t_1,2-Diacyl-sn-glycerol dioctadecanoyl
   1,2-Diacyl-sn-glycerol dioctadecanoyl [boundary] ⇌ 1,2-Diacyl-sn-glycerol dioctadecanoyl [cytosol]

120. t_meso-2,6-Diaminopimelate
   meso-2,6-Diaminopimelate [boundary] ⇌ meso-2,6-Diaminopimelate [cytosol]

121. t_L-Serine
   L-Serine [boundary] ⇌ L-Serine [cytosol]

122. t_D-Fructose
   D-Fructose [boundary] ⇌ D-Fructose [cytosol]

123. t_beta D-Galactose
   beta D-Galactose [boundary] ⇌ beta D-Galactose [cytosol]

124. t_L-Fucose
   L-Fucose [boundary] ⇌ L-Fucose [cytosol]

125. t_Arabinan
   Arabinan [boundary] ⇌ Arabinan [cytosol]

126. t_Starch
   Starch [boundary] ⇌ Starch [cytosol]

127. t_octanoate
   octanoate [boundary] ⇌ octanoate [cytosol]

128. t_Melibiose
   Melibiose [boundary] ⇌ Melibiose [cytosol]

129. t_Amylose
   Amylose [boundary] ⇌ Amylose [cytosol]

130. t_Raffinose_Melitose
   Melitose [boundary] ⇌ Melitose [cytosol]

131. t_Isovaleric_acid
   Isovaleric acid [boundary] ⇌ Isovaleric acid [cytosol]

132. t_H2O2
   H2O2 [boundary] ⇌ H2O2 [cytosol]

133. t_Nitric_oxide
   NO [boundary] ⇌ NO [cytosol]

134. NADH dehydrogenase (ubiquinone-8 & 3 protons) (periplasm), EC 1.6.5.3
   NADH [cytosol] + 4 H+ [cytosol] + Ubiquinone-8 [cytosol] → NAD [cytosol] + Ubiquinol-8 [cytosol] + 3 H+ [extracellularC]

135. NADH:ubiquinone oxidoreductase, EC 1.6.5.3, 1.6.99.3
   QH2 [cytosol] → Q [cytosol] + 2 H+ [extracellularC]

136. NADH dehydrogenase (ubiquinone-8 & 4 protons), EC 1.6.5.3
   NADH [cytosol] + 5 H+ [cytosol] + Ubiquinone-8 [cytosol] → NAD [cytosol] + Ubiquinol-8 [cytosol] + 4 H+ [extracellularC]

137. NADH dehydrogenase (methylmenaquinone-7 & 4 protons), EC 1.6.5.3
   NADH [cytosol] + 5 H+ [cytosol] + methylmenaquinone 7 [cytosol] → NAD [cytosol] + methymenaquinol 7 [cytosol] + 4 H+ [extracellularC]

138. NADH dehydrogenase (ubiquinone-8 & 3.5 protons), EC 1.6.5.3
   NADH [cytosol] + 4.5 H+ [cytosol] + Ubiquinone-8 [cytosol] → NAD [cytosol] + Ubiquinol-8 [cytosol] + 3.5 H+ [extracellularC]

139. t_Sulfite
   Sulfite [boundary] ⇌ Sulfite [cytosol]

Subsystem: Transport